One subsystem of EMBL GEMs Spirochaeta lutea JC230, a genome-scale metabolic model of Spirochaeta lutea JC230: 5 reactions and 1 gene.
The model file names no subsystems; reactions are grouped by the subsystem or pathway that their identifiers have in BiGG, VMH, KEGG or MetaCyc, so a group may be only a fragment of its pathway.

1. 4 hydroxybenzoate NADPHoxygen oxidoreductase  3 hydroxylating, EC 1.14.13.33
   4-Hydroxybenzoate + H+ + NADPH + O2 => H2O + NADP+ + 3,4-Dihydroxybenzoate  (cytosol)

2. Protocatechuate 3 4 dioxygenase, EC 1.13.11.3
   O2 + 3,4-Dihydroxybenzoate => 2 H+ + Cis,cis-Butadiene-1,2,4-tricarboxylate  (cytosol)

3. MUCCY kt, EC 5.5.1.2
   H+ + Cis,cis-Butadiene-1,2,4-tricarboxylate => 4-Carboxymuconolactone  (cytosol)

4. 4CMLCL kt, EC 4.1.1.44
   H+ + 4-Carboxymuconolactone => CO2 + 5-Oxo-4,5-dihydrofuran-2-acetate  (cytosol)

5. 3-oxoadipate enol-lactone hydrolase, EC 3.1.1.24
   H2O + 5-Oxo-4,5-dihydrofuran-2-acetate => H+ + 3-Oxoadipate  (cytosol)
   Genes: WP_037549676.1

Subsystem: Aromatic Compounds Degradation, B Ketoadipate pathway